Pathway: Necroptosis - Cyanistes caeruleus (blue tit)
KEGG pathway ccae04217
Organism: Cyanistes caeruleus (blue tit) (Eukaryotes > Animals > Birds > Passeriformes)
Projected from a reference pathway through KEGG orthologs, so not all of it need apply to this organism.
Class: Cellular Processes > Cell growth and death

## Interactions and regulation (reference wiring, genes placed by orthology)
* Key: -> activation, -| inhibition, => induced expression, =| repressed expression, --- binding, -+- dissociation, ..> indirect effect, -/- lost interaction, ... state change.
* CYBB -> CAMK2A group (CAMK2A, CAMK2D, CAMK2G, CAMK2B)
* CAMK2A group -> the complex of SLC25A4/SLC25A6/SLC25A5 + VDAC1/VDAC2/VDAC3 + PPID (indirect effect)
* TNFSF10 -> 111930789 [TNFRSF10A_B]/111938818 [TNFRSF10A_B]
* 111930789 [TNFRSF10A_B]/111938818 [TNFRSF10A_B] -> RIPK1
* TNFRSF1A -> TRADD
* TRADD --- TRAF2/TRAF5; RIPK1
* TRAF2/TRAF5 --- BIRC2/XIAP
* BIRC2/XIAP -| RIPK1 (ubiquitination)
* SPATA2/111934815 [SPATA2] -> CYLD/111925207 [CYLD]
* CYLD/111925207 [CYLD] -> RIPK1
* FADD --- CASP8
* CASP8 -| CYLD/111925207 [CYLD]; RIPK1
* CFLAR -| CASP8
* the complex of VDAC1/VDAC2/VDAC3 + PPID --- SLC25A4/SLC25A6/SLC25A5
* FASLG -> FAS
* IFNG group (IFNG, 111940613 [IFNA], 111941171 [IFNA], 111941173 [IFNA], 111945250 [IFNA]) -> IFNAR1 group (IFNAR1, IFNAR2, IFNGR1, IFNGR2)
* IFNAR1 group -> JAK1 group (JAK1, JAK2, TYK2, 111922174 [JAK1])
* JAK1 group -> STAT1 group (STAT1, STAT3, STAT4, STAT6, 111939998 [STAT5B])
* STAT1 group => EIF2AK2; RIPK1
* RIPK1 -| SLC25A4/SLC25A6/SLC25A5 (indirect effect)
* EIF2AK2 -> RIPK1
* SQSTM1 -> RIPK1
* HSP90AB1/HSP90AA1 -> RIPK1
* Calcium cation -> PLA2G4A group (PLA2G4A, PLA2G4F, 111930078 [PLA2G4], 111930079 [PLA2G4], 111930225 [PLA2G4], 111930226 [PLA2G4], 111930228 [PLA2G4], 111930229 [PLA2G4], 111930230 [PLA2G4]); CAPN11/CAPN2
* MAPK10/MAPK9/MAPK8 -| FTH1/111943644 [FTH1] (indirect effect)
* PARP1 -> Calcium cation
* CAPN11/CAPN2 -> BID
* BID -> BAX
* BAX -> AIFM1
* TLR3 -> TICAM1
* BCL2 -| BAX
* HSP90AB1/HSP90AA1 -> MLKL
* MLKL -> PGAM5
* PGAM5 -> DNM1L (dephosphorylation)
* MACROH2A2 group (MACROH2A2, MACROH2A1, H2AZ1, 111930859 [H2A], 111930653 [H2A], 111930658 [H2A], 111930665 [H2A], 111935308 [H2A], 111930750 [H2A], 111930895 [H2A], 111944346 [H2A], 111922184 [H2A], 111938912 [H2A]) --- the complex of AIFM1 + PPIA
* CHMP2A group (CHMP2A, CHMP2B, CHMP4B, CHMP4C, CHMP6, VPS4A, VPS4B, CHMP1B, CHMP1A, CHMP5, CHMP7, 111928305 [VPS24]) --- MLKL
* MLKL -> TRPM7

## Genes
* TNFRSF1A (111938725): tumor necrosis factor receptor superfamily member 1A [K03158]
* TRADD (111934556): tumor necrosis factor receptor type 1-associated DEATH domain protein [K03171]
* TRAF2 (111936895): TNF receptor-associated factor 2 isoform X1 [K03173; EC 2.3.2.27]
* TRAF5 (111926165): TNF receptor-associated factor 5 isoform X1 [K09849]
* RIPK1 (111923828): receptor-interacting serine/threonine-protein kinase 1 [K02861; EC 2.7.11.1]
* BIRC2 (111924350): baculoviral IAP repeat-containing protein 2 [K16060]
* XIAP (111928676): E3 ubiquitin-protein ligase XIAP isoform X1 [K04725; EC 2.3.2.27]
* 111934815: uncharacterized protein LOC111934815 [K17595]
* SPATA2 (111938420): spermatogenesis-associated protein 2 [K17595]
* CYLD (111934612): ubiquitin carboxyl-terminal hydrolase CYLD isoform X1 [K08601; EC 3.4.19.12]
* 111925207: ubiquitin carboxyl-terminal hydrolase CYLD-like [K08601; EC 3.4.19.12]
* FADD (111930654): FAS-associated death domain protein [K02373]
* CASP8 (111931990): caspase-8-like isoform X1 [K04398; EC 3.4.22.61]
* CFLAR (111931986): CASP8 and FADD-like apoptosis regulator [K04724]
* CYBB (111926769): cytochrome b-245 heavy chain [K21421; EC 1.-.-.-]
* CAMK2A (111935541): calcium/calmodulin-dependent protein kinase type II subunit alpha isoform X1 [K04515; EC 2.7.11.17]
* CAMK2D (111928996): calcium/calmodulin-dependent protein kinase type II subunit delta isoform X1 [K04515; EC 2.7.11.17]
* CAMK2G (111931070): calcium/calmodulin-dependent protein kinase type II subunit gamma isoform X1 [K04515; EC 2.7.11.17]
* CAMK2B (111945916): calcium/calmodulin-dependent protein kinase type II subunit beta-like [K04515; EC 2.7.11.17]
* SLC25A4 (111928433): ADP/ATP translocase 1 [K05863]
* SLC25A6 (111944525): ADP/ATP translocase 3 [K05863]
* SLC25A5 (111944386): ADP/ATP translocase 2 [K05863]
* PPID (111927868): peptidyl-prolyl cis-trans isomerase D [K05864; EC 5.2.1.8]
* VDAC1 (111935601): voltage-dependent anion-selective channel protein 1 [K05862]
* VDAC2 (111931054): voltage-dependent anion-selective channel protein 2 [K15040]
* VDAC3 (111938867): voltage-dependent anion-selective channel protein 3 isoform X1 [K15041]
* GLUD1 (111931582): glutamate dehydrogenase 1, mitochondrial [K00261; EC 1.4.1.3]
* GLUL (111932625): glutamine synthetase [K01915; EC 6.3.1.2]
* 111936925: glutamine synthetase [K01915; EC 6.3.1.2]
* PYGL (111929648): glycogen phosphorylase, liver form [K00688; EC 2.4.1.1]
* PYGB (111926351): glycogen phosphorylase, brain form [K00688; EC 2.4.1.1]
* MAPK10 (111928823): mitogen-activated protein kinase 10 isoform X1 [K04440; EC 2.7.11.24]
* MAPK9 (111935562): mitogen-activated protein kinase 9 isoform X1 [K04440; EC 2.7.11.24]
* MAPK8 (111931141): mitogen-activated protein kinase 8 isoform X1 [K04440; EC 2.7.11.24]
* 111943644: ferritin, higher subunit-like [K00522; EC 1.16.3.1]
* FTH1 (111930410): ferritin heavy chain [K00522; EC 1.16.3.1]
* PLA2G4A (111932478): cytosolic phospholipase A2 [K16342; EC 3.1.1.4]
* 111930078: cytosolic phospholipase A2 epsilon-like [K16342; EC 3.1.1.4]
* 111930079: cytosolic phospholipase A2 epsilon-like [K16342; EC 3.1.1.4]
* PLA2G4F (111930080): cytosolic phospholipase A2 zeta [K16342; EC 3.1.1.4]
* 111930225: cytosolic phospholipase A2 epsilon-like [K16342; EC 3.1.1.4]
* 111930226: cytosolic phospholipase A2 epsilon-like [K16342; EC 3.1.1.4]
* 111930228: cytosolic phospholipase A2 epsilon-like [K16342; EC 3.1.1.4]
* 111930229: cytosolic phospholipase A2 epsilon-like [K16342; EC 3.1.1.4]
* 111930230: cytosolic phospholipase A2 epsilon-like [K16342; EC 3.1.1.4]
* CAPN11 (111927556): calpain-11 [K01367; EC 3.4.22.52]
* CAPN2 (111926249): calpain-2 catalytic subunit isoform X1 [K03853; EC 3.4.22.53]
* MLKL (111934765): mixed lineage kinase domain-like protein [K08849; EC 2.7.11.1]
* PGAM5 (111936735): serine/threonine-protein phosphatase PGAM5, mitochondrial [K15637; EC 3.1.3.16]
* DNM1L (111936576): dynamin-1-like protein [K17065; EC 3.6.5.5]
* 111938925: interleukin-1 receptor antagonist protein-like [K04519]
* CHMP2A (111942896): charged multivesicular body protein 2a [K12191]
* CHMP2B (111943555): charged multivesicular body protein 2b [K12192]
* 111928305: charged multivesicular body protein 3 [K12193]
* CHMP4B (111938312): charged multivesicular body protein 4b [K12194]
* CHMP4C (111924606): charged multivesicular body protein 4c [K24782]
* CHMP6 (111937583): charged multivesicular body protein 6 [K12195]
* VPS4A (111934726): vacuolar protein sorting-associated protein 4A [K12196]
* VPS4B (111945646): LOW QUALITY PROTEIN: vacuolar protein sorting-associated protein 4B-like [K12196]
* CHMP1B (111928726): charged multivesicular body protein 1b [K12197]
* CHMP1A (111944601): charged multivesicular body protein 1a [K12197]
* CHMP5 (111925337): charged multivesicular body protein 5 [K12198]
* CHMP7 (111938816): charged multivesicular body protein 7 isoform X1 [K15053]
* TRPM7 (111933879): transient receptor potential cation channel subfamily M member 7 [K04982; EC 2.7.11.1]
* HMGB1 (111923099): high mobility group protein B1 [K10802]
* TNFSF10 (111933337): tumor necrosis factor ligand superfamily member 10 [K04721]
* 111930789: tumor necrosis factor receptor superfamily member 26-like isoform X1 [K04722]
* 111938818: tumor necrosis factor receptor superfamily member 10A-like [K04722]
* FASLG (111932669): tumor necrosis factor ligand superfamily member 6 [K04389]
* FAS (111930915): tumor necrosis factor receptor superfamily member 6 [K04390]
* 111940613: interferon kappa-like [K05414]
* 111941171: interferon-like [K05414]
* 111941173: interferon-like [K05414]
* 111945250: interferon-like [K05414]
* IFNG (111937200): interferon gamma [K04687]
* IFNAR1 (111928918): interferon alpha/beta receptor 1-like [K05130]
* IFNAR2 (111928947): interferon alpha/beta receptor 2 isoform X1 [K05131]
* IFNGR1 (111926795): interferon gamma receptor 1 [K05132]
* IFNGR2 (111929263): interferon alpha/beta receptor 1-like [K05133]
* JAK1 (111932966): LOW QUALITY PROTEIN: tyrosine-protein kinase JAK1 [K11217; EC 2.7.10.2]
* 111922174: LOW QUALITY PROTEIN: tyrosine-protein kinase JAK1-like [K11217; EC 2.7.10.2]
* JAK2 (111940605): tyrosine-protein kinase JAK2 isoform X1 [K04447; EC 2.7.10.2]
* TYK2 (111945566): non-receptor tyrosine-protein kinase TYK2-like [K11219; EC 2.7.10.2]
* STAT1 (111931930): signal transducer and activator of transcription 1-alpha/beta [K11220]
* STAT3 (111939944): signal transducer and activator of transcription 3 isoform X1 [K04692]
* STAT4 (111931931): signal transducer and activator of transcription 4 isoform X1 [K11222]
* 111939998: signal transducer and activator of transcription 5B [K11224]
* STAT6 (111940568): signal transducer and activator of transcription 6 [K11225]
* EIF2AK2 (111926977): interferon-induced, double-stranded RNA-activated protein kinase [K16195; EC 2.7.11.1]
* TLR4 (111936941): toll-like receptor 4 [K10160]
* TICAM1 (111943530): TIR domain-containing adapter molecule 1 [K05842]
* TLR3 (111927972): toll-like receptor 3 isoform X1 [K05401]
* SQSTM1 (111935553): sequestosome-1 [K14381]
* HSP90AB1 (111927551): heat shock protein HSP 90-beta isoform X1 [K04079]
* HSP90AA1 (111929807): heat shock protein HSP 90-alpha [K04079]
* TNFAIP3 (111945140): tumor necrosis factor alpha-induced protein 3 isoform X1 [K11859; EC 3.4.19.12]
* PARP1 (111926273): poly [ADP-ribose] polymerase 1 [K24070; EC 2.4.2.30]
* BID (111928077): BH3-interacting domain death agonist [K04726]
* BAX (111943854): apoptosis regulator BAX [K02159]
* AIFM1 (111929276): apoptosis-inducing factor 1, mitochondrial [K04727; EC 1.-.-.-]
* 111930859: histone H2A-like [K11251]
* MACROH2A2 (111931485): core histone macro-H2A.2 isoform X1 [K11251]
* 111930653: histone H2A-IV [K11251]
* 111930658: histone H2A-IV [K11251]
* 111930665: histone H2A.J [K11251]
* 111935308: histone H2A, sperm [K11251]
* 111930750: histone H2A-IV [K11251]
* 111930895: histone H2A-IV-like [K11251]
* 111944346: histone H2A-IV-like [K11251]
* MACROH2A1 (111935594): core histone macro-H2A.1 isoform X1 [K11251]
* H2AZ1 (111922004): histone H2A.Z [K11251]
* 111922184: histone H2A, sperm-like [K11251]
* 111938912: histone H2A.V isoform X1 [K11251]
* PPIA (111938932): peptidyl-prolyl cis-trans isomerase A [K03767; EC 5.2.1.8]
* BCL2 (111923860): apoptosis regulator Bcl-2 [K02161]
